Regulon: SapurV1A.0009s0400 targets
Species: Salix purpurea
Database: PlantRegMap
Method: promoter motif matches that lie in conserved elements or pass the FunTFBS conservation filter

Targets with a functional binding site (FunTFBS) (36):
SapurV1A.0015s0540, SapurV1A.0045s0500, SapurV1A.0050s0300, SapurV1A.0057s0540, SapurV1A.0061s0720, SapurV1A.0071s0650, SapurV1A.0072s0220, SapurV1A.0079s0170, SapurV1A.0097s0020, SapurV1A.0110s0140, SapurV1A.0118s0300, SapurV1A.0152s0050, SapurV1A.0165s0220, SapurV1A.0188s0500, SapurV1A.0234s0110, SapurV1A.0316s0210, SapurV1A.0444s0110, SapurV1A.0568s0060, SapurV1A.0629s0220, SapurV1A.0640s0120, SapurV1A.0682s0010, SapurV1A.0699s0280, SapurV1A.0718s0080, SapurV1A.0724s0130, SapurV1A.0738s0050,
SapurV1A.0806s0240, SapurV1A.0840s0070, SapurV1A.0971s0180, SapurV1A.1212s0100, SapurV1A.1335s0010, SapurV1A.1394s0060, SapurV1A.1464s0020, SapurV1A.1507s0010, SapurV1A.1670s0050, SapurV1A.2025s0010, SapurV1A.2523s0030

Targets with a motif in a conserved element (150):
SapurV1A.0919s0150, SapurV1A.1194s0060, SapurV1A.3884s0010, SapurV1A.1572s0040, SapurV1A.1286s0070, SapurV1A.0002s0920, SapurV1A.0645s0180, SapurV1A.0807s0040, SapurV1A.0753s0080, SapurV1A.0003s0430, SapurV1A.0381s0050, SapurV1A.2771s0020, SapurV1A.1668s0030, SapurV1A.0032s0050, SapurV1A.0974s0060, SapurV1A.0972s0030, SapurV1A.0054s0500, SapurV1A.0845s0160, SapurV1A.1286s0010, SapurV1A.0061s0520, SapurV1A.1043s0010, SapurV1A.1954s0030, SapurV1A.0092s0370, SapurV1A.1271s0140, SapurV1A.0154s0350,
SapurV1A.0374s0070, SapurV1A.0233s0120, SapurV1A.0024s0810, SapurV1A.0205s0230, SapurV1A.0317s0200, SapurV1A.1171s0140, SapurV1A.0047s0510, SapurV1A.0219s0370, SapurV1A.0283s0050, SapurV1A.0041s0800, SapurV1A.0043s0360, SapurV1A.0258s0130, SapurV1A.0017s0770, SapurV1A.3357s0040, SapurV1A.2469s0010, SapurV1A.3860s0010, SapurV1A.0279s0130, SapurV1A.0456s0110, SapurV1A.0044s0100, SapurV1A.0108s0010, SapurV1A.0651s0040, SapurV1A.0226s0270, SapurV1A.0010s1190, SapurV1A.0016s0440, SapurV1A.0035s0580,
SapurV1A.0021s0980, SapurV1A.3839s0010, SapurV1A.0558s0080, SapurV1A.0137s0170, SapurV1A.0006s0510, SapurV1A.0135s0130, SapurV1A.2268s0030, SapurV1A.0125s0130, SapurV1A.0484s0200, SapurV1A.3081s0020, SapurV1A.0651s0020, SapurV1A.1060s0080, SapurV1A.0829s0130, SapurV1A.1851s0020, SapurV1A.0222s0420, SapurV1A.0076s0600, SapurV1A.0252s0030, SapurV1A.1356s0140, SapurV1A.3066s0020, SapurV1A.0053s0090, SapurV1A.0083s0020, SapurV1A.1598s0020, SapurV1A.0094s0120, SapurV1A.0740s0110, SapurV1A.0134s0180,
SapurV1A.0053s0670, SapurV1A.1232s0080, SapurV1A.0433s0140, SapurV1A.0013s1050, SapurV1A.0119s0140, SapurV1A.0449s0260, SapurV1A.0937s0050, SapurV1A.0261s0270, SapurV1A.0334s0040, SapurV1A.1565s0020, SapurV1A.0418s0030, SapurV1A.0189s0230, SapurV1A.0043s0130, SapurV1A.2723s0030, SapurV1A.0815s0080, SapurV1A.0267s0110, SapurV1A.0010s0670, SapurV1A.0025s0300, SapurV1A.1061s0020, SapurV1A.0652s0060, SapurV1A.0783s0050, SapurV1A.0373s0050, SapurV1A.0403s0050, SapurV1A.0110s0440, SapurV1A.0025s0910,
SapurV1A.1457s0050, SapurV1A.0456s0290, SapurV1A.0412s0110, SapurV1A.0176s0390, SapurV1A.0015s0790, SapurV1A.0109s0200, SapurV1A.0260s0050, SapurV1A.0433s0190, SapurV1A.0001s1220, SapurV1A.0059s0630, SapurV1A.2082s0030, SapurV1A.0870s0140, SapurV1A.0015s0350, SapurV1A.0037s0290, SapurV1A.0357s0080, SapurV1A.0092s0110, SapurV1A.1340s0010, SapurV1A.0118s0520, SapurV1A.0395s0020, SapurV1A.1150s0070, SapurV1A.1934s0010, SapurV1A.1579s0050, SapurV1A.3099s0010, SapurV1A.0071s0270, SapurV1A.0205s0240,
SapurV1A.0451s0140, SapurV1A.0117s0360, SapurV1A.0042s0070, SapurV1A.0033s0180, SapurV1A.0075s0040, SapurV1A.0650s0130, SapurV1A.0082s0320, SapurV1A.0220s0120, SapurV1A.0089s0320, SapurV1A.0043s0410, SapurV1A.0336s0060, SapurV1A.0267s0120, SapurV1A.1069s0020, SapurV1A.3612s0010, SapurV1A.0099s0370, SapurV1A.0536s0040, SapurV1A.0673s0140, SapurV1A.0783s0040, SapurV1A.1243s0090, SapurV1A.0136s0070, SapurV1A.0198s0420, SapurV1A.0637s0090, SapurV1A.0045s0430, SapurV1A.0377s0040, SapurV1A.0013s0550
